EMBL GEMs Alicycliphilus denitrificans K601: Fructose and mannose metabolism
Organism: Alicycliphilus denitrificans K601
3 reactions and 3 genes.
The model file names no subsystems; reactions are grouped by the subsystem or pathway that their identifiers have in BiGG, VMH, KEGG or MetaCyc, so a group may be only a fragment of its pathway.

1. D Fructose 1 phosphate D glyceraldehyde 3 phosphate lyase, EC 4.1.2.13
   D-Fructose 1-phosphate ⇌ Dihydroxyacetone phosphate + D-Glyceraldehyde  (cytosol)
   Genes: WP_013723211.1

2. Mannose 1 phosphate guanylyltransferase, EC 2.7.7.13
   GTP + H+ + D-Mannose 1-phosphate → GDP-D-mannose + Diphosphate  (cytosol)
   Genes: WP_013520911.1

3. D sorbitol dehydrogenase  D fructose producing, EC 1.1.1.15
   NAD+ + D-Sorbitol → D-Fructose + H+ + NADH  (cytosol)
   Genes: WP_013520945.1

Genes: WP_013723211.1, WP_013520911.1, WP_013520945.1